Organism: Helianthus annuus
Source: MapMan bin assignment (PLAZA 5.0)

Initiation (7):
HanXRQChr08g0207781, HanXRQChr16g0517711, HanXRQChr05g0142601, HanXRQChr15g0483001, HanXRQChr07g0189271, HanXRQChr03g0086231, HanXRQChr05g0151971

Double strand break initiation (10):
HanXRQChr16g0522761 HanXRQChr04g0117941 HanXRQChr05g0161861 HanXRQChr05g0161851 HanXRQChr08g0229231 HanXRQChr14g0436391 HanXRQChr16g0520471 HanXRQChr15g0492111 HanXRQChr16g0520451 HanXRQChr12g0383581

Double strand break processing (5):
HanXRQChr02g0058481, HanXRQChr03g0077211, HanXRQChr16g0519571, HanXRQChr16g0532681, HanXRQChr17g0539731

DNA strand exchange (18):
HanXRQChr01g0020741, HanXRQChr02g0044771, HanXRQChr03g0062511, HanXRQChr03g0081181, HanXRQChr05g0141971, HanXRQChr05g0141981, HanXRQChr05g0141991, HanXRQChr05g0142001, HanXRQChr05g0143031, HanXRQChr08g0214231, HanXRQChr10g0319031, HanXRQChr10g0319611, HanXRQChr11g0335721, HanXRQChr12g0365421, HanXRQChr15g0486851, HanXRQChr16g0517661, HanXRQChr16g0532481, HanXRQChr17g0539191

Crossover (35):
HanXRQChr15g0482951 HanXRQChr13g0402531 HanXRQChr03g0065231 HanXRQChr15g0495541 HanXRQChr07g0204631 HanXRQChr05g0152621 HanXRQChr03g0079771 HanXRQChr07g0185861 HanXRQChr10g0314771 HanXRQChr03g0079751 HanXRQChr10g0296031 HanXRQChr12g0363951 HanXRQChr11g0337141 HanXRQChr14g0442551 HanXRQChr08g0235201 HanXRQChr08g0227531 HanXRQChr13g0425571 HanXRQChr17g0559191 HanXRQChr03g0079801 HanXRQChr07g0198241 HanXRQChr03g0075641 HanXRQChr09g0254171 HanXRQChr03g0093561 HanXRQChr06g0164431 HanXRQChr05g0145061
HanXRQChr15g0492381 HanXRQChr09g0255061 HanXRQChr10g0298131 HanXRQChr01g0016921 HanXRQChr09g0273461 HanXRQChr10g0282741 HanXRQChr11g0345871 HanXRQChr09g0270461 HanXRQChr10g0316061 HanXRQChr13g0402471

Exit (3):
HanXRQChr15g0483911 HanXRQChr16g0531531 HanXRQChr17g0554711

MapMan bin: Cell cycle organisation > mitosis and meiosis > meiotic recombination
Identifier: 13.3.5
Parent bin: Cell cycle organisation > mitosis and meiosis
Child terms with annotated genes: Cell cycle organisation > mitosis and meiosis > meiotic recombination > meiotic initiation (7); Cell cycle organisation > mitosis and meiosis > meiotic recombination > meiotic double strand break initiation (10); Cell cycle organisation > mitosis and meiosis > meiotic recombination > meiotic double strand break processing (5); Cell cycle organisation > mitosis and meiosis > meiotic recombination > DNA strand exchange (18); Cell cycle organisation > mitosis and meiosis > meiotic recombination > meiotic crossover (35); Cell cycle organisation > mitosis and meiosis > meiotic recombination > meiotic exit (3)
